EMBL GEMs Marinobacter excellens HL 55: Valine, leucine and isoleucine degradation
Organism: Marinobacter excellens HL 55
7 reactions and 6 genes.
The model file names no subsystems; reactions are grouped by the subsystem or pathway that their identifiers have in BiGG, VMH, KEGG or MetaCyc, so a group may be only a fragment of its pathway.

reaction | equation | compartment | EC | gene rule | PMID
ECOAH12: 3-hydroxyacyl-CoA dehydratase (3-hydroxyisobutyryl-CoA) (mitochondria) | H2O + 2-Methylprop-2-enoyl-CoA => (S)-3-Hydroxyisobutyryl-CoA | cytosol | 4.2.1.17 | - | -
ECOAH9ir: 2 Methylprop 2 enoyl CoA  2 Methylbut 2 enoyl CoA | H2O + Trans-2-Methylbut-2-enoyl-CoA <=> (S)-3-Hydroxy-2-methylbutyryl-CoA | cytosol | 4.2.1.17 | WP_044386793.1 | -
HACD9: 3 hydroxyacyl CoA dehydrogenase  2 Methylacetoacetyl CoA | NAD+ + (S)-3-Hydroxy-2-methylbutyryl-CoA <=> H+ + NADH + 2-Methyl-3-acetoacetyl-CoA | cytosol | 1.1.1.35 | - | -
MACCOAT: 2-Methylacetyl-CoA thiolase | CoA + 2-Methyl-3-acetoacetyl-CoA => Acetyl-CoA + Propanoyl-CoA | cytosol | 2.3.1.9 | WP_044383595.1 | -
OIVD1r: 2-oxoisovalerate dehydrogenase (acylating; 4-methyl-2-oxopentaoate) | 4-Methyl-2-oxopentanoate + CoA + NAD+ => CO2 + NADH + Isovaleryl-CoA | cytosol | 1.2.1.25 | WP_044386917.1 and WP_044386919.1 and WP_044388426.1 and WP_044389626.1 | -
OIVD2: 2-oxoisovalerate dehydrogenase (acylating; 3-methyl-2-oxobutanoate) | 3-Methyl-2-oxobutanoate + CoA + NAD+ => CO2 + NADH + Isobutyryl-CoA | cytosol | 1.2.1.25 | WP_044386917.1 and WP_044386919.1 and WP_044388426.1 and WP_044389626.1 | -
OIVD3: 2-oxoisovalerate dehydrogenase (acylating; 3-methyl-2-oxopentanoate) | (S)-3-Methyl-2-oxopentanoate + CoA + NAD+ => CO2 + NADH + 2-Methylbutanoyl-CoA | cytosol | 1.2.1.25 | WP_044386917.1 and WP_044386919.1 and WP_044388426.1 and WP_044389626.1 | -

Genes: WP_044386793.1, WP_044383595.1, WP_044386917.1, WP_044386919.1, WP_044388426.1, WP_044389626.1